EMBL GEMs Propionispira raffinosivorans DSM 20765: genome-scale metabolic model of Propionispira raffinosivorans DSM 20765
Built automatically with CarveMe from the RefSeq genome (Machado et al. 2018, PMID 30192979).

The model has 1756 reactions, 1221 metabolites and 964 genes. Metabolites by compartment: cytosol 833, extracellular space 199, periplasm 189.
The model file names no subsystems; reactions are grouped by the subsystem or pathway that their identifiers have in BiGG, VMH, KEGG or MetaCyc, so a group may be only a fragment of its pathway.

Subsystems (reactions, genes):
- Exchange and demand reactions: 200, 0
- Transport, Inner Membrane: 147, 106
- Cofactor and Prosthetic Group Biosynthesis: 123, 99
- Alternate Carbon Metabolism: 113, 131
- Transport: 104, 143
- Cell Envelope Biosynthesis: 102, 41
- Nucleotide Salvage Pathway: 89, 48
- Glycerophospholipid metabolism: 83, 13
- Transport, Outer Membrane Porin: 82, 2
- Transport, extracellular: 55, 44
- Lipopolysaccharide Biosynthesis / Recycling: 52, 25
- Membrane Lipid Metabolism: 40, 15
- Arginine and proline metabolism: 30, 31
- Inorganic Ion Transport and Metabolism: 25, 13
- Purine and Pyrimidine Biosynthesis: 24, 28
- Murein Recycling: 22, 10
- Glycolysis / Gluconeogenesis: 21, 34
- Methionine Metabolism: 20, 16
- Reactions with no subsystem: 20, 21
- Tyrosine, Tryptophan, and Phenylalanine Metabolism: 20, 33
- Transport, Outer Membrane: 17, 5
- Valine, leucine, and isoleucine metabolism: 16, 14
- Carbohydrates and related molecules: 16, 13
- Threonine and Lysine Metabolism: 14, 24
- Histidine metabolism: 14, 12
- Amino acids and related molecules: 12, 11
- Cysteine Metabolism: 12, 16
- Pentose phosphate pathway: 12, 27
- Oxidative Phosphorylation: 12, 14
- Vitamins and Cofactor Biosynthesis: 11, 8
- Folate Metabolism: 11, 9
- Murein Biosynthesis: 11, 5
- Citric Acid Cycle: 10, 19
- Glycine and Serine Metabolism: 10, 16
- Energy Metabolism: 10, 16
- Pyruvate metabolism: 9, 13
- Alanine and Aspartate Metabolism: 8, 12
- Nitrogen metabolism: 7, 6
- Sulfur metabolism: 6, 1
- Methylglyoxal Metabolism: 5, 6
- 4 hydroxyphenylacetate catabolism: 5, 4
- PHAs Metabolism: 4, 1
- Galactose metabolism: 4, 5
- Butanoate metabolism: 4, 3
- Lysine biosynthesis: 4, 2
- Amino Acid Metabolism: 4, 6
- Starch and sucrose metabolism: 4, 4
- Central Metabolism: 4, 11
- Glycolysis: 3, 2
- Lipids: 3, 3
- Fatty Acid Degradation: 3, 3
- Riboflavin metabolism: 3, 3
- Nucleotide Metabolism: 3, 4
- Membrane bioenergetics: 3, 5
- Pyrimidine metabolism: 3, 3
- Pyrimidine catabolism: 3, 2
- Fatty acid activation: 3, 2
- Fatty Acid Metabolism: 3, 0
- Mannan Metabolism: 3, 1
- Glutamate metabolism: 3, 2
- Glyoxylate and dicarboxylate metabolism: 3, 3
- Glyoxylate Metabolism: 3, 2
- Glycine, serine, alanine, and threonine metabolism: 3, 3
- NAD Metabolism: 3, 3
- Anaplerotic Reactions: 3, 4
- Pentose and glucuronate interconversions: 2, 2
- Redox Metabolism: 2, 2
- Purine metabolism: 2, 2
- Glycine, serine and threonine metabolism: 2, 3
- Aromatic Compound degradation: 2, 1
- Secondary transporters: 2, 2
- Glycerolipid metabolism: 2, 4
- Folate biosynthesis: 2, 3
- Polyprenyl Metabolism: 2, 1
- Fructose and mannose metabolism: 2, 7
- Phosphate and sulfur: 2, 0
- Putative Transporters: 2, 2
- Nitrite metabolism: 2, 2
- Tyrosine metabolism: 2, 1
- Fatty acid synthesis: 2, 2
- Biomass and maintenance functions: 2, 3
- TCA cycle: 2, 4
- Gluconeogenesis: 2, 0
- Respiration: 2, 2
- ATP-driven transport: 2, 5
- Urea cycle and metabolism of amino groups: 1, 1
- Aminosugars metabolism: 1, 1
- Carbohydrate Metabolism: 1, 1
- Pyruvate Met: 1, 1
- Nucleotides: 1, 1
- IMP Biosynthesis: 1, 1
- Stickland Reaction: 1, 1
- Phenylalanine, tyrosine and tryptophan biosynthesis: 1, 2
- beta-Alanine metabolism: 1, 0
- ARG transport: 1, 1
- Alternate Carbon and Nitrogen source, Amines and Polyamines Metabolism: 1, 1
- Cellulose Metabolism: 1, 0
- Other function: 1, 1
- One carbon pool by folate: 1, 1
- Glutathione metabolism: 1, 2
- Fatty acid elongation: 1, 2
- Photosynthesis: 1, 1
- 1 2 Propanediol Catabolism: 1, 1
- Inositol Metabolism: 1, 1
- Nicotinate and nicotinamide metabolism: 1, 2
- Other: 1, 0
- Nitrate Reduction Pathway: 1, 0
- Photorespiration/Glyoxylate Degredation: 1, 1
- Aromatic Acid Breakdown: 1, 1
- Propanoate metabolism: 1, 2
- Nucleotides and nucleic acids: 1, 1
- Vitamin B6 metabolism: 1, 1
- Raffinose Metabolism: 1, 2
- Alternate Carbon source: 1, 1
- PEP-dependent transporter: 1, 5
- Oxidoreduction of electron transfer metabolites: 1, 1
- SUCC transport: 1, 1
- FUM transport: 1, 2
- Lipopolysaccharide biosynthesis: 1, 1
- Thiamine metabolism: 1, 0
- Tryptophan metabolism: 1, 3
- Aminosugar metabolism: 1, 1

Biomass reaction Biomass reaction: 0.000215957 10-Formyltetrahydrofolate + 0.497466 L-Alanine + 0.000215957 S-Adenosyl-L-methionine + 0.286451 L-Arginine + 0.233442 L-Asparagine + 0.233442 L-Aspartate + 52.4155 ATP + 0.00504062 Calcium + 0.00504062 Chloride + 0.000557809 Coenzyme A + 9.68419e-05 Co2+ + 0.129292 CTP + 0.000686609 Cu2+ + 0.0886878 L-Cysteine + 0.0253397 DATP + 0.0261638 DCTP + 0.0261638 DGTP + 0.0253397 DTTP + 0.000215957 Flavin adenine dinucleotide oxidized + 0.00650293 Fe2+ + 0.00756142 Fe3+ + 0.254849 L-Glutamine + 0.254849 L-Glutamate + 0.59329 Glycine + 0.208303 GTP + 47.0666 H2O + 0.0917461 L-Histidine + 0.281354 L-Isoleucine + 0.189029 Potassium + 0.436303 L-Leucine + 0.332324 L-Lysine + 0.148832 L-Methionine + 0.00840103 Magnesium + 0.000215957 5,10-Methylenetetrahydrofolate + 0.000669178 Mn2+ + 9.68419e-05 Menaquinol 8 + 0.00177318 Nicotinamide adenine dinucleotide + 0.000432883 Nicotinamide adenine dinucleotide phosphate + 0.179414 L-Phenylalanine + 0.214074 L-Proline + 0.000215957 Pyridoxal 5'-phosphate + 0.000215957 Riboflavin + 0.208977 L-Serine + 0.004201 Sulfate + 0.000215957 5,6,7,8-Tetrahydrofolate + 0.000215957 Thiamine diphosphate + 0.245675 L-Threonine + 0.0550478 L-Tryptophan + 0.133541 L-Tyrosine + 0.0968419 Undecaprenyl-diphospho-N-acetylmuramoyl-(N-acetylglucosamine)-L-ala-D-glu-meso-2,6-diaminopimeloyl-D-ala-D-ala + 0.139553 UTP + 0.409798 L-Valine + 0.000330231 Zinc => 52.2462 ADP + 52.2462 H+ + 52.242 Phosphate + 0.749462 Diphosphate